One subsystem of Minicystis-rosea (paromita98/RECONSTRUCTION-OF-GENOME-SCALE-METABOLIC-MODEL), a genome-scale metabolic model of Minicystis rosea: 13 reactions and 2 genes.

1. ATP:D-glucose 6-phosphotransferase, EC 2.7.1.1, 2.7.1.2
   D-Glucose + ATP => H+ + ADP + D-glucose-6-phosphate  (cytosol)

2. alpha-D-Glucose 1-phosphate 1,6-phosphomutase, EC 5.4.2.2, 2.7.5.1
   Glucose-1-phosphate <=> D-glucose-6-phosphate  (cytosol)
   Genes: NZ_CP016211_1_10477522_10476173 or NZ_CP016211_1_7344717_7343209

3. D-Ribose 1,5-phosphomutase, EC 5.4.2.2, 2.7.5.1
   Ribose 1-phosphate <=> ribose-5-phosphate  (cytosol)
   Genes: NZ_CP016211_1_10477522_10476173 or NZ_CP016211_1_7344717_7343209

4. D-Glucono-1,5-lactone lactonohydrolase, EC 3.1.1.17
   H2O + Gluconolactone => H+ + GLCN  (cytosol)

5. ATP:beta-D-glucose 6-phosphotransferase, EC 2.7.1.1, 2.7.1.2
   beta-D-Glucose + ATP => H+ + ADP + beta-D-Glucose 6-phosphate  (cytosol)

6. alpha-D-glucose 1,6-phosphomutase, EC 5.4.2.2, 2.7.5.1
   Glucose-1-phosphate <=> beta-D-Glucose 6-phosphate  (cytosol)
   Genes: NZ_CP016211_1_10477522_10476173 or NZ_CP016211_1_7344717_7343209

7. L-Arabinono-1,5-lactone lactonohydrolase, EC 3.1.1.17
   H2O + L-Arabinono-1,5-lactone => H+ + L-Arabinonate  (cytosol)

8. L-Gulono-1,4-lactone lactonohydrolase, EC 3.1.1.17
   H2O + L-Gulonolactone <=> H+ + Gulonate  (cytosol)

9. alpha-D-Hexose 1-phosphate 1,6-phosphomutase, EC 5.4.2.2, 2.7.5.1
   alpha-D-Hexose 1-phosphate <=> alpha-D-Hexose 6-phosphate  (cytosol)
   Genes: NZ_CP016211_1_10477522_10476173 or NZ_CP016211_1_7344717_7343209

10. epsilon-Caprolactone lactonohydrolase, EC 3.1.1.17
   H2O + 2-Oxepanone => H+ + 6-Hydroxyhexanoate  (cytosol)

11. L-Dehydroascorbate lactonohydrolase, EC 3.1.1.17
   H2O + Dehydroascorbate => 2,3-Dioxo-L-gulonate  (cytosol)

12. D-Ribose 1,5-phosphomutase, EC 5.4.2.2, 2.7.5.1
   Ribose 1-phosphate <=> alpha-D-Ribose 5-phosphate  (cytosol)
   Genes: NZ_CP016211_1_10477522_10476173 or NZ_CP016211_1_7344717_7343209

13. ATP:alpha-D-glucose 6-phosphotransferase, EC 2.7.1.1, 2.7.1.2
   ATP + ALPHA-D-GLUCOSE => H+ + ADP + 6-O-phosphonato-alpha-D-glucopyranose  (cytosol)

Genes: NZ_CP016211_1_10477522_10476173, NZ_CP016211_1_7344717_7343209

Subsystem: glucose and glucose-1-phosphate degradation